AMP biosynthesis via de novo pathway in Campylobacter upsaliensis

Class: Purine metabolism. Proteins placed by automatic annotation (unreviewed entries).

Sub-pathway: AMP from IMP
Step 1 of 2: adenylosuccinate synthase (EC 6.3.4.4). Genes: purA (CT510_01965, A0A5L4NWP4)
  IMP + L-aspartate + GTP = N(6)-(1,2-dicarboxyethyl)-AMP + GDP + phosphate + 2 H(+) [RHEA:15753]
Step 2 of 2: adenylosuccinate lyase (EC 4.3.2.2). Genes: CT510_01460 (A0A5L4KVX1)
  N(6)-(1,2-dicarboxyethyl)-AMP = fumarate + AMP [RHEA:16853]
  (2S)-2-[5-amino-1-(5-phospho-beta-D-ribosyl)imidazole-4-carboxamido]succinate = 5-amino-1-(5-phospho-beta-D-ribosyl)imidazole-4-carboxamide + fumarate [RHEA:23920]

Not placed at a step:
Other members. Genes: CT510_03340 (A0A7U8B2S6)
